Ribosome 30S subunit in Wigglesworthia glossinidia endosymbiont of Glossina morsitans

Genome GCF_000247565.1 (Gammaproteobacteria); 21 of 21 orthologous groups present.

- RpsA, Ribosomal protein S1 (COG0539): WIGMOR_RS01375 (WP_014354053.1, 557 aa)
- RpsB, Ribosomal protein S2 (COG0052): WIGMOR_RS01875 (WP_014354145.1, 237 aa)
- RpsC, Ribosomal protein S3 (COG0092): WIGMOR_RS01005 (WP_014353986.1, 233 aa)
- RpsD, Ribosomal protein S4 or related protein (COG0522): WIGMOR_RS00915 (WP_014353968.1, 206 aa)
- RpsE, Ribosomal protein S5 (COG0098): WIGMOR_RS00950 (WP_014353975.1, 170 aa)
- RpsF, Ribosomal protein S6 (COG0360): WIGMOR_RS02600 (WP_014354275.1, 115 aa)
- RpsG, Ribosomal protein S7 (COG0049): WIGMOR_RS00160 (WP_014353831.1, 156 aa)
- RpsH, Ribosomal protein S8 (COG0096): WIGMOR_RS00965 (WP_014353978.1, 130 aa)
- RpsI, Ribosomal protein S9 (COG0103): WIGMOR_RS03250 (WP_014354395.1, 129 aa)
- RpsJ, Ribosomal protein S10 (COG0051): WIGMOR_RS01040 (WP_014353993.1, 103 aa)
- RpsK, Ribosomal protein S11 (COG0100): WIGMOR_RS00920 (WP_014353969.1, 131 aa)
- RpsL, Ribosomal protein S12 (COG0048): WIGMOR_RS00155 (WP_014353830.1, 124 aa)
- RpsM, Ribosomal protein S13 (COG0099): WIGMOR_RS00925 (WP_014353970.1, 118 aa)
- RpsN, Ribosomal protein S14 (COG0199): WIGMOR_RS00970 (WP_014353979.1, 101 aa)
- RpsO, Ribosomal protein S15P/S13E (COG0184): WIGMOR_RS02830 (WP_014354316.1, 90 aa)
- RpsP, Ribosomal protein S16 (COG0228): WIGMOR_RS02675 (WP_014354290.1, 80 aa)
- RpsQ, Ribosomal protein S17 (COG0186): WIGMOR_RS00990 (WP_014353983.1, 84 aa)
- RpsR, Ribosomal protein S18 (COG0238): WIGMOR_RS02605 (WP_041944178.1, 75 aa)
- RpsS, Ribosomal protein S19 (COG0185): WIGMOR_RS03525 (WP_014353988.1, 92 aa)
- RpsT, Ribosomal protein S20 (COG0268): WIGMOR_RS02420 (WP_014354243.1, 90 aa)
- RpsU, Ribosomal protein S21 (COG0828): WIGMOR_RS01440 (WP_014354065.1, 71 aa)
